Organism: Linnemannia elongata AG-77. Proteins placed by automatic annotation (unreviewed entries).

Member: 2-methoxy-6-polyprenyl-1,4-benzoquinol methylase (EC 2.1.1.201). Genes: COQ5 (K457DRAFT_132746, A0A197KFN3)
  a 2-methoxy-6-(all-trans-polyprenyl)benzene-1,4-diol + S-adenosyl-L-methionine = a 5-methoxy-2-methyl-3-(all-trans-polyprenyl)benzene-1,4-diol + S-adenosyl-L-homocysteine + H(+) [RHEA:28286]
Member: 3-demethylubiquinol 3-O-methyltransferase (EC 2.1.1.64); polyprenyldihydroxybenzoate methyltransferase (EC 2.1.1.114). Genes: COQ3 (K457DRAFT_141157, A0A197JK52)
  a 3-demethylubiquinol + S-adenosyl-L-methionine = a ubiquinol + S-adenosyl-L-homocysteine + H(+) [RHEA:44380]
  a 3-demethylubiquinone + S-adenosyl-L-methionine = a ubiquinone + S-adenosyl-L-homocysteine [RHEA:81215]
  a 3,4-dihydroxy-5-(all-trans-polyprenyl)benzoate + S-adenosyl-L-methionine = a 4-hydroxy-3-methoxy-5-(all-trans-polyprenyl)benzoate + S-adenosyl-L-homocysteine + H(+) [RHEA:44452]
Member: 4-hydroxybenzoate polyprenyltransferase (EC 2.5.1.39). Genes: K457DRAFT_83838 (A0A197JDM1)
  an all-trans-polyprenyl diphosphate + 4-hydroxybenzoate = a 4-hydroxy-3-(all-trans-polyprenyl)benzoate + diphosphate [RHEA:44504]
Member: 3-demethoxyubiquinol 3-hydroxylase (EC 1.14.99.60). Genes: COQ7 (K457DRAFT_133589, A0A197KDW2)
  a 5-methoxy-2-methyl-3-(all-trans-polyprenyl)benzene-1,4-diol + AH2 + O2 = a 3-demethylubiquinol + A + H2O [RHEA:50908]
Member: 4-hydroxy-3-methoxy-5-polyprenylbenzoate decarboxylase (EC 4.1.1.130). Genes: COQ4 (K457DRAFT_143305, A0A197JDW1)
  a 4-hydroxy-3-methoxy-5-(all-trans-polyprenyl)benzoate + H(+) = a 2-methoxy-6-(all-trans-polyprenyl)phenol + CO2 [RHEA:81179]
Member: 4-hydroxy-3-polyprenylbenzoate 5-hydroxylase (EC 1.14.15.45); 2-methoxy-6-polyprenylphenol 4-hydroxylase (EC 1.14.15.46). Genes: COQ6 (K457DRAFT_120826, A0A197KFJ8)
  a 4-hydroxy-3-(all-trans-polyprenyl)benzoate + 2 reduced [2Fe-2S]-[ferredoxin] + O2 + 2 H(+) = a 3,4-dihydroxy-5-(all-trans-polyprenyl)benzoate + 2 oxidized [2Fe-2S]-[ferredoxin] + H2O [RHEA:81195]
  a 2-methoxy-6-(all-trans-polyprenyl)phenol + 2 reduced [2Fe-2S]-[ferredoxin] + O2 + 2 H(+) = a 2-methoxy-6-(all-trans-polyprenyl)benzene-1,4-diol + 2 oxidized [2Fe-2S]-[ferredoxin] + H2O [RHEA:81183]
Other members. Genes: K457DRAFT_137712 (A0A197JX78)

Pathway: ubiquinone biosynthesis (cofactor biosynthesis) in Linnemannia elongata AG-77.
